MapMan bin: Vesicle trafficking > post-Golgi trafficking > target membrane fusion > membrane fusion complexes > R-type SNARE longin components > YKT6-group component
Species: Zoysia japonica ssp. nagirizaki
Database: MapMan bin assignment (PLAZA 5.0)
Identifier: 22.3.5.1.5.2
Parent bin: Vesicle trafficking > post-Golgi trafficking > target membrane fusion > membrane fusion complexes > R-type SNARE longin components

Genes assigned to this bin (2):
- Zjn_sc00009.1.g05370.1.sm.mkhc
- Zjn_sc00034.1.g05920.1.sm.mkhc
